UMP biosynthesis via de novo pathway in Prevotella communis

Class: Pyrimidine metabolism. Proteins placed by automatic annotation (unreviewed entries).

Sub-pathway: (S)-dihydroorotate from bicarbonate
Step 1 of 3: carbamoyl-phosphate synthase (glutamine-hydrolyzing) (EC 6.3.5.5); glutaminase (EC 3.5.1.2). Genes: carA (SAMN04487901_10483, A0A1H0G3N9)
  hydrogencarbonate + L-glutamine + 2 ATP + H2O = carbamoyl phosphate + L-glutamate + 2 ADP + phosphate + 2 H(+) [RHEA:18633]
  L-glutamine + H2O = L-glutamate + NH4(+) [RHEA:15889]
Step 2 of 3: aspartate carbamoyltransferase (EC 2.1.3.2). Genes: pyrB (SAMN04487901_1276, A0A1H0FWD7)
  carbamoyl phosphate + L-aspartate = N-carbamoyl-L-aspartate + phosphate + H(+) [RHEA:20013]

Sub-pathway: UMP from orotate
Step 1 of 2: orotate phosphoribosyltransferase (EC 2.4.2.10). Genes: pyrE (SAMN04487901_102108, A0A1G7T385)
  orotidine 5'-phosphate + diphosphate = orotate + 5-phospho-alpha-D-ribose 1-diphosphate [RHEA:10380]
Step 2 of 2: orotidine-5'-phosphate decarboxylase (EC 4.1.1.23). Genes: pyrF (SAMN04487901_11227, A0A1G7Y1P5)
  orotidine 5'-phosphate + H(+) = UMP + CO2 [RHEA:11596]

Not placed at a step:
Member. Genes: pyrD (SAMN04487901_11089, A0A1G7XHJ0)
  (S)-dihydroorotate + A = orotate + AH2 [RHEA:18073]
Other members. Genes: pyrK (SAMN04487901_11088, A0A1H0FUI6)
